Organism: Oryza sativa Japonica Group
Source: MapMan bin assignment (MapMan store resource 541)

Genes assigned to this bin (1):
- LOC4339898 (5'-methylthioadenosine/S-adenosylhomocysteine nucleosidase 2)

MapMan bin: Amino acid metabolism > aspartate group amino acid biosynthesis > aspartate-derived amino acids > methionine > salvage pathway > methylthioadenosine nucleosidase (MTN)
Identifier: 4.2.2.6.4.1
Parent bin: Amino acid metabolism > aspartate group amino acid biosynthesis > aspartate-derived amino acids > methionine > salvage pathway
